# Phytohormone action > abscisic acid

Organism: Arabidopsis thaliana
Source: MapMan bin assignment (PLAZA 5.0)

Phytohormone action > abscisic acid > biosynthesis (14):
AO1, AAO2, ABA2, NCED2, NCED6, ABA3, AO4, NCED3, NCED5, ABA4, AT1G28100, NCED9, ABA1, AAO3

Phytohormone action > abscisic acid > perception and signalling (38):
PYL11 RCAR1 RHA2A PYR1 ABI2 AT2G01540 AT1G66360 HAB2 AT5G11310 PYL12 RCAR3 PYL7 AT1G23140 KEG AT1G73580 HAB1 PYL1 AT1G70790 AIP2 SDIR1 PYL2 PYL13 GUN5 AT5G22090 PYL3
PYL10 AT5G37740 PYL5 PYL4 AT1G48590 PYL6 AT1G70810 EHB1 C2 ABI1 RHA2B GTG2 GTG1

Phytohormone action > abscisic acid > conjugation and degradation (11):
AT3G21790 AT4G15260 CYP707A1 CYP707A2 CYP707A3 CYP707A4 HYR1 UGT71B1 UGT71B5 UGT71B6 UGT71B8

Phytohormone action > abscisic acid > transport (5):
- AT3G25260 (Major facilitator superfamily protein)
- AT1G27040 (Major facilitator superfamily protein)
- ABCG31 (pleiotropic drug resistance 3)
- NRT1:2 (nitrate transporter 1:2)
- AT5G62730 (Major facilitator superfamily protein)

Identifier: 11.1
Parent bin: Phytohormone action
Child terms with annotated genes: Phytohormone action > abscisic acid > biosynthesis (14); Phytohormone action > abscisic acid > perception and signalling (38); Phytohormone action > abscisic acid > conjugation and degradation (11); Phytohormone action > abscisic acid > transport (5)
